One subsystem of EMBL GEMs Owenweeksia hongkongensis DSM 17368, a genome-scale metabolic model of Owenweeksia hongkongensis DSM 17368: 14 reactions and 14 genes.
The model file names no subsystems; reactions are grouped by the subsystem or pathway that their identifiers have in BiGG, VMH, KEGG or MetaCyc, so a group may be only a fragment of its pathway.

1. Imidazoleglycerol-phosphate dehydratase, EC 4.2.1.19
   D-erythro-1-(Imidazol-4-yl)glycerol 3-phosphate => H2O + 3-(Imidazol-4-yl)-2-oxopropyl phosphate  (cytosol)
   Genes: WP_014203789.1

2. Histidinol-phosphate transaminase, EC 2.6.1.9
   L-Glutamate + 3-(Imidazol-4-yl)-2-oxopropyl phosphate => 2-Oxoglutarate + L-Histidinol phosphate  (cytosol)
   Genes: WP_014203790.1

3. Histidinol-phosphatase, EC 3.1.3.15
   H2O + L-Histidinol phosphate => L-Histidinol + Phosphate  (cytosol)
   Genes: WP_014200584.1 or WP_014203789.1

4. Histidinol dehydrogenase, EC 1.1.1.23
   H2O + L-Histidinol + 2 Nicotinamide adenine dinucleotide => 3 H+ + L-Histidine + 2 Nicotinamide adenine dinucleotide - reduced  (cytosol)
   Genes: WP_014203791.1

5. Histidase r, EC 4.3.1.3
   L-Histidine => Ammonium + Urocanate  (cytosol)
   Genes: WP_014201221.1 or WP_014201577.1

6. Urocanase, EC 4.2.1.49
   H2O + Urocanate => 4-Imidazolone-5-propanoate  (cytosol)
   Genes: WP_014202225.1

7. Imidazolonepropionase, EC 3.5.2.7
   H2O + 4-Imidazolone-5-propanoate => H+ + N-Formimidoyl-L-glutamate  (cytosol)
   Genes: WP_014201244.1

8. Formimidoylglutamase, EC 3.5.3.8
   H+ + H2O + N-Formimidoyl-L-glutamate => L-Glutamate + Formamide  (cytosol)
   Genes: WP_014203112.1 or WP_083827970.1

9. N-Formyl-L-glutamate amidohydrolase, EC 3.5.1.68
   H2O + N-Formyl-L-glutamate => Formate + L-Glutamate + 2 H+  (cytosol)

10. Phosphoribosylpyrophosphate synthetase, EC 2.7.6.1
   ATP + Alpha-D-Ribose 5-phosphate <=> AMP + H+ + 5-Phospho-alpha-D-ribose 1-diphosphate  (cytosol)
   Genes: WP_041627619.1

11. ATP phosphoribosyltransferase, EC 2.4.2.17
   ATP + 5-Phospho-alpha-D-ribose 1-diphosphate => Diphosphate + 1-(5-Phosphoribosyl)-ATP  (cytosol)
   Genes: WP_014203792.1

12. Phosphoribosyl-ATP pyrophosphatase, EC 3.6.1.31
   H2O + 1-(5-Phosphoribosyl)-ATP => H+ + Diphosphate + 1-(5-Phosphoribosyl)-AMP  (cytosol)
   Genes: WP_014203785.1

13. Phosphoribosyl-AMP cyclohydrolase, EC 3.5.4.19
   H2O + 1-(5-Phosphoribosyl)-AMP => 1-(5-Phosphoribosyl)-5-[(5-phosphoribosylamino)methylideneamino]imidazole-4-carboxamide  (cytosol)
   Genes: WP_014203785.1

14. 1-(5-phosphoribosyl)-5-[(5-phosphoribosylamino)methylideneamino)imidazole-4-carboxamide isomerase, EC 5.3.1.16
   1-(5-Phosphoribosyl)-5-[(5-phosphoribosylamino)methylideneamino]imidazole-4-carboxamide <=> 5-[(5-phospho-1-deoxyribulos-1-ylamino)methylideneamino]-1-(5-phosphoribosyl)imidazole-4-carboxamide  (cytosol)
   Genes: WP_014203787.1

Genes: WP_014203792.1, WP_014203112.1, WP_083827970.1, WP_014201221.1, WP_014201577.1, WP_014203791.1, WP_014200584.1, WP_014203789.1, WP_014203790.1, WP_014201244.1, WP_014203785.1, WP_014203787.1, WP_041627619.1, WP_014202225.1

Subsystem: Histidine metabolism